Pathway: Folate biosynthesis - Gemmata massiliana
KEGG pathway gms00790
Organism: Gemmata massiliana (Prokaryotes > Bacteria > Planctomycetota > Gemmata)
Derived from the reference map by orthology, which does not show that the pathway is active here.
Class: Metabolism > Metabolism of cofactors and vitamins

## PreQ1 biosynthesis, GTP => 7-Aminomethyl-7-deazaguanine (module M00988, complete in this genome)
(1) GTP => Formamidopyrimidine nucleoside triphosphate. GTP + H2O <=> Formamidopyrimidine nucleoside triphosphate (R00428, EC 3.5.4.16). Catalysed by GTP cyclohydrolase IA: SOIL9_69780.
(2) Formamidopyrimidine nucleoside triphosphate => 2,5-Diaminopyrimidine nucleoside triphosphate. Formamidopyrimidine nucleoside triphosphate + H2O <=> 2,5-Diaminopyrimidine nucleoside triphosphate + Formate (R05046, EC 3.5.4.16). Catalysed by GTP cyclohydrolase IA: SOIL9_69780.
(3) 2,5-Diaminopyrimidine nucleoside triphosphate <=> 2,5-Diamino-6-(5'-triphosphoryl-3',4'-trihydroxy-2'-oxopentyl)-amino-4-oxopyrimidine (R05048, EC 3.5.4.16). Catalysed by GTP cyclohydrolase IA: SOIL9_69780.
(4) 2,5-Diamino-6-(5'-triphosphoryl-3',4'-trihydroxy-2'-oxopentyl)-amino-4-oxopyrimidine => 7,8-Dihydroneopterin 3'-triphosphate. 7,8-Dihydroneopterin 3'-triphosphate + H2O <=> 2,5-Diamino-6-(5'-triphosphoryl-3',4'-trihydroxy-2'-oxopentyl)-amino-4-oxopyrimidine (R04639, EC 3.5.4.16). Catalysed by GTP cyclohydrolase IA: SOIL9_69780.
(5) 7,8-Dihydroneopterin 3'-triphosphate => 6-Carboxy-5,6,7,8-tetrahydropterin. 7,8-Dihydroneopterin 3'-triphosphate + H2O <=> 6-Carboxy-5,6,7,8-tetrahydropterin + Acetaldehyde + Triphosphate (R09959, EC 4.1.2.50). Catalysed by 6-pyruvoyltetrahydropterin/6-carboxytetrahydropterin synthase: SOIL9_11430, SOIL9_67890.
(6) 6-Carboxy-5,6,7,8-tetrahydropterin => 7-Carboxy-7-carbaguanine. 6-Carboxy-5,6,7,8-tetrahydropterin <=> 7-Carboxy-7-carbaguanine + Ammonia (R10002, EC 4.3.99.3). Catalysed by 7-carboxy-7-deazaguanine synthase: SOIL9_34730.
(7) 7-Carboxy-7-carbaguanine => 7-Cyano-7-carbaguanine. 2 ATP + Ammonia + 7-Carboxy-7-carbaguanine <=> 2 AMP + 2 Diphosphate + 7-Cyano-7-carbaguanine (R09978, EC 6.3.4.20). Catalysed by 7-cyano-7-deazaguanine synthase: SOIL9_67880, SOIL9_73510.
(8) 7-Cyano-7-carbaguanine => 7-Aminomethyl-7-carbaguanine. 7-Aminomethyl-7-carbaguanine + 2 NADP+ <=> 7-Cyano-7-carbaguanine + 2 NADPH + 2 H+ (R07605, EC 1.7.1.13). Catalysed by 7-cyano-7-deazaguanine reductase: SOIL9_73520.

## Molybdenum cofactor biosynthesis, GTP => molybdenum cofactor (module M00880, complete in this genome)
(1) GTP => (8S)-3',8-Cyclo-7,8-dihydroguanosine 5'-triphosphate. GTP + S-Adenosyl-L-methionine + Reduced acceptor <=> (8S)-3',8-Cyclo-7,8-dihydroguanosine 5'-triphosphate + 5'-Deoxyadenosine + L-Methionine + Acceptor (R09394, EC 4.1.99.22). Catalysed by GTP 3',8-cyclase: SOIL9_69830.
(2) (8S)-3',8-Cyclo-7,8-dihydroguanosine 5'-triphosphate => Precursor Z. (8S)-3',8-Cyclo-7,8-dihydroguanosine 5'-triphosphate + H2O <=> Precursor Z + Diphosphate (R11372, EC 4.6.1.17). Catalysed by cyclic pyranopterin monophosphate synthase: SOIL9_55010.
(3) Precursor Z => Molybdopterin. Precursor Z + 2 Thiocarboxy-[sulfur-carrier protein] <=> Molybdopterin + 2 Sulfur-carrier protein (R09395, EC 2.8.1.12). Catalysed by molybdopterin synthase catalytic subunit: SOIL9_69810.
(4) Molybdopterin => Adenylated molybdopterin. ATP + Molybdopterin <=> Diphosphate + Adenylated molybdopterin (R09726, EC 2.7.7.75). Catalysed by molybdopterin adenylyltransferase: SOIL9_49690.
(5) Adenylated molybdopterin => Molybdoenzyme molybdenum cofactor. Adenylated molybdopterin + Molybdate <=> Molybdoenzyme molybdenum cofactor + AMP + H2O (R09735, EC 2.10.1.1). Catalysed by molybdopterin molybdotransferase: SOIL9_66060, SOIL9_71030.

## Tetrahydrofolate biosynthesis, GTP => THF (module M00126, partly present)
(1) GTP => Formamidopyrimidine nucleoside triphosphate. Reaction R00428 (SOIL9_69780), as in step 1 of module M00988.
(2) Formamidopyrimidine nucleoside triphosphate => 2,5-Diaminopyrimidine nucleoside triphosphate. Reaction R05046 (SOIL9_69780), as in step 2 of module M00988.
(3) 2,5-Diaminopyrimidine nucleoside triphosphate => 2,5-Diamino-6-(5'-triphosphoryl-3',4'-trihydroxy-2'-oxopentyl)-amino-4-oxopyrimidine. Reaction R05048 (SOIL9_69780), as in step 3 of module M00988.
(4) 2,5-Diamino-6-(5'-triphosphoryl-3',4'-trihydroxy-2'-oxopentyl)-amino-4-oxopyrimidine => 7,8-Dihydroneopterin 3'-triphosphate. Reaction R04639 (SOIL9_69780), as in step 4 of module M00988.
(5) 7,8-Dihydroneopterin 3'-triphosphate => Dihydroneopterin phosphate. Reaction R04638. No gene is listed for this step.
(6) Dihydroneopterin phosphate => 7,8-Dihydroneopterin. Reaction R04621. No gene is listed for this step.
Alternative to steps 5-6: 7,8-Dihydroneopterin 3'-triphosphate => 7,8-Dihydroneopterin. 7,8-Dihydroneopterin 3'-triphosphate + 3 H2O <=> 7,8-Dihydroneopterin + 3 Orthophosphate (R04620, EC 3.1.3.1). Catalysed by alkaline phosphatase D: SOIL9_22500, SOIL9_34920.
(7) 7,8-Dihydroneopterin => 6-(Hydroxymethyl)-7,8-dihydropterin. Reaction R03504. No gene is listed for this step.
(8) 6-(Hydroxymethyl)-7,8-dihydropterin => 6-Hydroxymethyl-7,8-dihydropterin diphosphate. Reaction R03503. No gene is listed for this step.
(9) From the product of step 7: 6-(Hydroxymethyl)-7,8-dihydropterin => Dihydropteroate. 6-(Hydroxymethyl)-7,8-dihydropterin + 4-Aminobenzoate <=> Dihydropteroate + H2O (R03066, EC 2.5.1.15). Catalysed by dihydropteroate synthase: SOIL9_34380.
(10) From the product of step 8: 6-Hydroxymethyl-7,8-dihydropterin diphosphate => Dihydropteroate. 6-Hydroxymethyl-7,8-dihydropterin diphosphate + 4-Aminobenzoate <=> Diphosphate + Dihydropteroate (R03067, EC 2.5.1.15). Catalysed by dihydropteroate synthase: SOIL9_34380.
(11) Dihydropteroate => Dihydrofolate. ATP + Dihydropteroate + L-Glutamate <=> ADP + Orthophosphate + Dihydrofolate (R02237, EC 6.3.2.12, 6.3.2.17). Catalysed by dihydrofolate synthase / folylpolyglutamate synthase: SOIL9_61920.
(12) Dihydrofolate <=> Tetrahydrofolate. Reaction R00936 or R00939. No gene is listed for this step.

## Further reactions
GTP => 2,5-Diamino-6-(5-phospho-D-ribosylamino)pyrimidin-4(3H)-one. GTP + 4 H2O <=> Formate + 2,5-Diamino-6-(5-phospho-D-ribosylamino)pyrimidin-4(3H)-one + 2 Orthophosphate (R00425, EC 3.5.4.25). Catalysed by 3,4-dihydroxy 2-butanone 4-phosphate synthase / GTP cyclohydrolase II: SOIL9_53990.
7,8-Dihydroneopterin 3'-triphosphate => 6-Pyruvoyltetrahydropterin. 7,8-Dihydroneopterin 3'-triphosphate <=> 6-Pyruvoyltetrahydropterin + Triphosphate (R04286, EC 4.2.3.12). Catalysed by 6-pyruvoyltetrahydropterin/6-carboxytetrahydropterin synthase: SOIL9_11430, SOIL9_67890.
Tetrahydrofolate <=> THF-L-glutamate. ATP + Tetrahydrofolate + L-Glutamate <=> ADP + Orthophosphate + THF-L-glutamate (R00942, EC 6.3.2.17). Catalysed by dihydrofolate synthase / folylpolyglutamate synthase: SOIL9_61920.
4a-Hydroxytetrahydrobiopterin => Dihydrobiopterin. 4a-Hydroxytetrahydrobiopterin <=> Dihydrobiopterin + H2O (R04734, EC 4.2.1.96). Catalysed by 4a-hydroxytetrahydrobiopterin dehydratase: SOIL9_76370.
7,8-Dihydrobiopterin => Tetrahydrobiopterin. Tetrahydrobiopterin + NADP+ <=> 7,8-Dihydrobiopterin + NADPH + H+ (R11765, EC 1.5.1.33). Catalysed by pteridine reductase: SOIL9_48040, SOIL9_83010.
Molybdoenzyme molybdenum cofactor => Guanylyl molybdenum cofactor. Molybdoenzyme molybdenum cofactor + GTP <=> Guanylyl molybdenum cofactor + Diphosphate (R11581, EC 2.7.7.77). Catalysed by molybdenum cofactor guanylyltransferase: SOIL9_46670.
Molybdoenzyme molybdenum cofactor => Cytidylyl molybdenum cofactor. Molybdoenzyme molybdenum cofactor + CTP <=> Cytidylyl molybdenum cofactor + Diphosphate (R11582, EC 2.7.7.76). Catalysed by molybdenum cofactor cytidylyltransferase: SOIL9_60900.
Chorismate => 4-Amino-4-deoxychorismate. Chorismate + L-Glutamine <=> 4-Amino-4-deoxychorismate + L-Glutamate (R01716, EC 2.6.1.85). Catalysed by para-aminobenzoate synthetase component I: SOIL9_19960.
Biopterin => Tetrahydrobiopterin. Tetrahydrobiopterin + 2 NADP+ <=> Biopterin + 2 NADPH + 2 H+ (R01812, EC 1.5.1.33). Catalysed by pteridine reductase: SOIL9_48040, SOIL9_83010.
5-Phospho-alpha-D-ribose 1-diphosphate + 4-Hydroxybenzoate => 4-(beta-D-Ribofuranosyl)phenol 5'-phosphate. 5-Phospho-alpha-D-ribose 1-diphosphate + 4-Hydroxybenzoate <=> 4-(beta-D-Ribofuranosyl)phenol 5'-phosphate + CO2 + Diphosphate (R11102, EC 2.4.2.54). Catalysed by beta-ribofuranosylaminobenzene 5'-phosphate synthase: SOIL9_19980.
Biopterin => 7,8-Dihydrobiopterin. 7,8-Dihydrobiopterin + NADP+ <=> Biopterin + NADPH + H+ (R12644, EC 1.5.1.33). Catalysed by pteridine reductase: SOIL9_48040, SOIL9_83010.
THF-polyglutamate <=> THF-polyglutamate. ATP + THF-polyglutamate(n) + L-Glutamate <=> ADP + Orthophosphate + THF-polyglutamate(n+1) (R04241, EC 6.3.2.17). Catalysed by dihydrofolate synthase / folylpolyglutamate synthase: SOIL9_61920.

## Modules complete in this genome
Molybdenum cofactor biosynthesis, GTP => molybdenum cofactor (M00880)
PreQ1 biosynthesis, GTP => 7-Aminomethyl-7-deazaguanine (M00988)
